Glyma.14G030700 targets
Glycine max, PlantRegMap

Method: promoter motif matches that lie in conserved elements or pass the FunTFBS conservation filter

Targets with a functional binding site (FunTFBS) (64):
Glyma.01G033800 Glyma.01G045100 Glyma.01G090100 Glyma.01G127900 Glyma.01G174700 Glyma.01G180400 Glyma.02G012700 Glyma.02G025300 Glyma.04G026800 Glyma.04G032700 Glyma.04G069300 Glyma.04G081900 Glyma.04G134300 Glyma.04G252400 Glyma.05G024200 Glyma.05G096500 Glyma.05G225700 Glyma.06G005500 Glyma.06G026700 Glyma.06G070700 Glyma.06G105000 Glyma.06G206600 Glyma.07G132200 Glyma.07G175900 Glyma.07G187500
Glyma.07G212400 Glyma.08G059400 Glyma.08G061700 Glyma.08G346100 Glyma.09G112300 Glyma.09G243300 Glyma.10G012000 Glyma.10G013200 Glyma.10G013300 Glyma.11G023300 Glyma.11G040600 Glyma.11G066800 Glyma.11G086900 Glyma.11G124500 Glyma.11G166700 Glyma.11G181800 Glyma.11G244500 Glyma.11G246100 Glyma.12G179300 Glyma.12G229200 Glyma.13G247200 Glyma.13G270600 Glyma.13G321300 Glyma.14G011100 Glyma.14G129400
Glyma.15G084200 Glyma.15G158100 Glyma.17G159600 Glyma.18G057100 Glyma.18G201500 Glyma.19G091100 Glyma.19G116100 Glyma.19G161800 Glyma.19G211700 Glyma.19G251900 Glyma.20G055500 Glyma.20G069300 Glyma.20G177200 Glyma.20G189400

Targets with a motif in a conserved element (512):
Glyma.17G067800, Glyma.10G248100, Glyma.19G030600, Glyma.15G208000, Glyma.12G117800, Glyma.02G192700, Glyma.07G116200, Glyma.13G012200, Glyma.07G037400, Glyma.13G015600, Glyma.10G285300, Glyma.07G186900, Glyma.10G015000, Glyma.02G199400, Glyma.03G108200, Glyma.13G019200, Glyma.02G142600, Glyma.15G103600, Glyma.07G091300, Glyma.10G251200, Glyma.15G028000, Glyma.13G134800, Glyma.20G062500, Glyma.13G358500, Glyma.20G103100,
Glyma.01G208800, Glyma.13G021400, Glyma.20G141600, Glyma.12G136000, Glyma.16G177100, Glyma.08G018400, Glyma.13G019500, Glyma.11G011100, Glyma.03G019700, Glyma.07G217400, Glyma.10G185000, Glyma.13G020600, Glyma.08G227600, Glyma.03G103000, Glyma.15G097700, Glyma.18G185600, Glyma.05G038000, Glyma.11G060900, Glyma.17G103400, Glyma.08G155900, Glyma.06G135100, Glyma.13G019700, Glyma.02G202600, Glyma.13G023100, Glyma.12G137700,
Glyma.04G222000, Glyma.04G008100, Glyma.20G016400, Glyma.13G018400, Glyma.06G109900, Glyma.12G129700, Glyma.03G255600, Glyma.15G078600, Glyma.12G205100, Glyma.11G201900, Glyma.01G077300, Glyma.19G158900, Glyma.13G093800, Glyma.01G144200, Glyma.09G166900, Glyma.13G019800, Glyma.02G273600, Glyma.13G126500, Glyma.13G288300, Glyma.09G190500, Glyma.17G083100, Glyma.02G106700, Glyma.05G159200, Glyma.07G113900, Glyma.07G165600,
Glyma.13G017500, Glyma.06G291600, Glyma.20G178300, Glyma.03G135700, Glyma.16G013300, Glyma.05G180700, Glyma.14G022000, Glyma.12G156700, Glyma.19G215200, Glyma.13G024100, Glyma.13G022200, Glyma.13G023400, Glyma.13G015200, Glyma.13G022900, Glyma.13G012100, Glyma.02G160700, Glyma.13G019000, Glyma.15G132500, Glyma.09G149700, Glyma.20G231000, Glyma.09G113700, Glyma.17G135800, Glyma.15G036500, Glyma.13G022600, Glyma.20G094400,
Glyma.10G251900, Glyma.13G014000, Glyma.06G001300, Glyma.13G023500, Glyma.13G020300, Glyma.06G086600, Glyma.04G238800, Glyma.11G182300, Glyma.19G160500, Glyma.09G004700, Glyma.06G186200, Glyma.20G129300, Glyma.12G038300, Glyma.04G198200, Glyma.06G150900, Glyma.13G018200, Glyma.04G178600, Glyma.14G089400, Glyma.14G172300, Glyma.03G138600, Glyma.05G181600, Glyma.16G140100, Glyma.07G226100, Glyma.01G235800, Glyma.16G053400,
Glyma.01G088500, Glyma.12G066700, Glyma.12G098100, Glyma.04G149600, Glyma.12G174700, Glyma.14G104300, Glyma.07G244800, Glyma.08G322500, Glyma.19G103700, Glyma.04G056400, Glyma.04G046500, Glyma.16G150000, Glyma.09G055500, Glyma.05G184000, Glyma.04G089300, Glyma.02G166000, Glyma.15G106900, Glyma.14G054100, Glyma.04G027200, Glyma.15G227500, Glyma.13G016000, Glyma.U015800, Glyma.12G179900, Glyma.01G174900, Glyma.04G251700,
Glyma.13G011200, Glyma.05G185900, Glyma.U039600, Glyma.19G026100, Glyma.06G240100, Glyma.11G080100, Glyma.11G229700, Glyma.15G272600, Glyma.06G057800, Glyma.06G142900, Glyma.08G282300, Glyma.13G018600, Glyma.13G017000, Glyma.20G125600, Glyma.10G009800, Glyma.16G119300, Glyma.11G154700, Glyma.04G200100, Glyma.13G061100, Glyma.06G064400, Glyma.09G153900, Glyma.04G135200, Glyma.04G114300, Glyma.08G366800, Glyma.18G199900,
Glyma.13G017200, Glyma.11G247100, Glyma.04G215300, Glyma.13G015300, Glyma.07G205400, Glyma.07G040000, Glyma.18G062600, Glyma.10G225400, Glyma.08G330400, Glyma.07G195700, Glyma.01G217100, Glyma.06G167000, Glyma.12G183800, Glyma.13G131300, Glyma.02G146600, Glyma.07G202500, Glyma.13G024200, Glyma.12G190900, Glyma.13G122300, Glyma.06G178700, Glyma.19G036500, Glyma.05G051200, Glyma.06G198300, Glyma.10G044200, Glyma.06G083400,
Glyma.01G184000, Glyma.09G049000, Glyma.13G013400, Glyma.06G047200, Glyma.20G224300, Glyma.04G230400, Glyma.01G104200, Glyma.05G020000, Glyma.11G088800, Glyma.20G093500, Glyma.08G153700, Glyma.09G029300, Glyma.13G315500, Glyma.11G128300, Glyma.13G013700, Glyma.10G079400, Glyma.15G265100, Glyma.06G165500, Glyma.17G003500, Glyma.02G186900, Glyma.08G136900, Glyma.11G165000, Glyma.10G207500, Glyma.12G136100, Glyma.11G156100,
Glyma.13G020200, Glyma.15G120100, Glyma.07G189000, Glyma.13G021100, Glyma.17G102800, Glyma.18G157600, Glyma.11G232100, Glyma.18G246600, Glyma.04G254400, Glyma.03G046400, Glyma.13G352100, Glyma.10G107600, Glyma.07G261700, Glyma.09G145500, Glyma.17G058200, Glyma.13G016500, Glyma.12G206400, Glyma.13G018900, Glyma.19G122700, Glyma.08G346300, Glyma.07G005200, Glyma.06G289800, Glyma.11G213600, Glyma.10G242300, Glyma.11G057700,
Glyma.18G251300, Glyma.01G208700, Glyma.08G314000, Glyma.03G201900, Glyma.13G332700, Glyma.02G211200, Glyma.16G083400, Glyma.02G245700, Glyma.17G045600, Glyma.14G035200, Glyma.13G236600, Glyma.13G272600, Glyma.06G190000, Glyma.11G098100, Glyma.17G015400, Glyma.17G169700, Glyma.11G200100, Glyma.10G031800, Glyma.20G226700, Glyma.13G016800, Glyma.10G143900, Glyma.13G020700, Glyma.02G176400, Glyma.14G166500, Glyma.16G025000,
Glyma.03G065800, Glyma.20G090300, Glyma.06G175500, Glyma.14G068900, Glyma.20G102600, Glyma.16G091300, Glyma.13G019100, Glyma.13G047500, Glyma.13G002400, Glyma.13G358700, Glyma.02G049500, Glyma.01G072500, Glyma.08G324600, Glyma.17G104200, Glyma.19G080000, Glyma.01G156200, Glyma.13G017100, Glyma.17G129100, Glyma.20G039600, Glyma.08G232000, Glyma.16G132400, Glyma.20G244600, Glyma.05G222600, Glyma.14G107700, Glyma.19G140400,
Glyma.11G066900, Glyma.13G014800, Glyma.01G078700, Glyma.19G049400, Glyma.12G025100, Glyma.16G221500, Glyma.13G022700, Glyma.13G015100, Glyma.12G027800, Glyma.05G127500, Glyma.04G198400, Glyma.11G089400, Glyma.16G017400, Glyma.11G226300, Glyma.08G117000, Glyma.13G016600, Glyma.17G053500, Glyma.10G027000, Glyma.04G216100, Glyma.20G159200, Glyma.16G057800, Glyma.05G091100, Glyma.13G021000, Glyma.07G135700, Glyma.05G081300,
Glyma.12G178000, Glyma.10G014700, Glyma.08G290800, Glyma.11G153700, Glyma.19G158800, Glyma.01G180900, Glyma.10G114200, Glyma.20G155300, Glyma.11G063600, Glyma.03G156500, Glyma.10G294800, Glyma.12G023400, Glyma.19G060100, Glyma.09G143900, Glyma.03G003800, Glyma.13G019600, Glyma.07G114500, Glyma.06G223600, Glyma.13G017400, Glyma.13G022800, Glyma.08G103200, Glyma.02G247300, Glyma.04G229600, Glyma.18G248600, Glyma.14G215800,
Glyma.14G170300, Glyma.14G091300, Glyma.08G355600, Glyma.12G036700, Glyma.20G234100, Glyma.15G116800, Glyma.15G084500, Glyma.06G151000, Glyma.11G030400, Glyma.11G250800, Glyma.04G241300, Glyma.15G234500, Glyma.02G094800, Glyma.12G133100, Glyma.02G025200, Glyma.16G006700, Glyma.02G225100, Glyma.08G298800, Glyma.04G158600, Glyma.10G156800, Glyma.09G223800, Glyma.07G141600, Glyma.13G018300, Glyma.13G258700, Glyma.19G184700,
Glyma.08G252600, Glyma.16G186900, Glyma.13G359400, Glyma.11G065500, Glyma.06G000900, Glyma.13G014900, Glyma.11G223000, Glyma.12G162700, Glyma.15G274000, Glyma.13G016900, Glyma.11G211300, Glyma.15G056500, Glyma.09G169400, Glyma.13G012000, Glyma.13G328600, Glyma.02G056500, Glyma.04G141400, Glyma.09G114200, Glyma.U021400, Glyma.12G160200, Glyma.11G064300, Glyma.13G013300, Glyma.20G020600, Glyma.08G045600, Glyma.09G051800,
Glyma.09G031800, Glyma.08G271700, Glyma.13G018500, Glyma.19G001600, Glyma.08G048000, Glyma.U010500, Glyma.08G144000, Glyma.04G016200, Glyma.07G084900, Glyma.13G014300, Glyma.07G034700, Glyma.13G023000, Glyma.13G260200, Glyma.16G010300, Glyma.13G017800, Glyma.18G282000, Glyma.04G052900, Glyma.08G034000, Glyma.20G214800, Glyma.01G187900, Glyma.13G021800, Glyma.13G022400, Glyma.12G170600, Glyma.08G150000, Glyma.10G146100,
Glyma.13G018800, Glyma.04G146400, Glyma.07G240700, Glyma.02G014000, Glyma.20G016500, Glyma.03G226700, Glyma.13G252200, Glyma.10G282000, Glyma.16G051600, Glyma.06G007700, Glyma.13G131800, Glyma.02G001600, Glyma.15G022500, Glyma.03G245000, Glyma.10G057800, Glyma.07G086500, Glyma.19G025400, Glyma.19G060800, Glyma.03G051900, Glyma.10G133700, Glyma.16G176500, Glyma.01G031200, Glyma.11G091800, Glyma.13G017900, Glyma.15G273600,
Glyma.02G089400, Glyma.07G011100, Glyma.20G084300, Glyma.03G001100, Glyma.12G027900, Glyma.19G047100, Glyma.12G213400, Glyma.13G316800, Glyma.13G228300, Glyma.18G011100, Glyma.13G018000, Glyma.13G022300, Glyma.12G128600, Glyma.11G073900, Glyma.12G063100, Glyma.18G007800, Glyma.06G007900, Glyma.02G143100, Glyma.13G215400, Glyma.01G154500, Glyma.07G212100, Glyma.18G133200, Glyma.13G019300, Glyma.17G090900, Glyma.18G133300,
Glyma.20G183400, Glyma.08G015900, Glyma.11G126000, Glyma.20G180900, Glyma.18G186900, Glyma.13G015900, Glyma.20G020700, Glyma.13G016200, Glyma.20G093700, Glyma.13G017600, Glyma.20G110300, Glyma.16G219000, Glyma.19G198100, Glyma.13G361400, Glyma.06G234200, Glyma.16G204600, Glyma.08G138300, Glyma.05G047300, Glyma.17G243100, Glyma.04G213500, Glyma.13G020500, Glyma.04G081700, Glyma.04G123500, Glyma.17G236000, Glyma.16G162200,
Glyma.13G015800, Glyma.07G099100, Glyma.20G205400, Glyma.13G015400, Glyma.19G171700, Glyma.13G021300, Glyma.02G146900, Glyma.13G106000, Glyma.13G017700, Glyma.17G066600, Glyma.10G279400, Glyma.13G013200
